Organism: Rubrivivax gelatinosus IL144, genome GCF_000284255.1 (Betaproteobacteria); 1 of 6 orthologous groups of one pathway present.

- ChiX, Type X secretion system peptidoglycan hydrolase component ChiX (COG6078): RGE_RS12605 (WP_232504926.1, 301 aa), RGE_RS15655 (WP_014429417.1, 283 aa)
Not found in this genome: ChiW (COG6077), ChiY (COG6079), ChiZ (COG6080), LydA (COG6081), ZliS (COG3926)

Pathway or system: Type X secretion system.
